protein N-glycosylation initial phase (eukaryotic)

Organism: Oryza nivara
Source: OnivaraCyc enzyme list, placed on PMN pathways by enzyme name (computationally predicted pathway/genome database)

Identifier: MANNOSYL-CHITO-DOLICHOL-BIOSYNTHESIS
Synonyms: mannosyl-chito-dolichol biosynthesis; eukaryotic N-linked glycosylation initial steps; dolichyl-diphosphooligosaccharide biosynthesis and attachment
Pathway class: Oligosaccharide Biosynthesis; Protein Glycosylation
Linked pathways: Glc3Man9(GlcNAc)2-[protein] -> protein N-glycosylation (yeast) processing in the ER; UDP-α-D-glucose -> UDP-α-D-glucose biosynthesis I; GDP-α-D-mannose -> GDP-mannose biosynthesis; a dolichyl phosphate -> dolichol and dolichyl phosphate biosynthesis
Evidence in the reference record: experimental
References: PMID 11278778, 10336995, 9878760, 16100113, 15615718, 8472892, 3896128

Summary (from the reference record of this pathway):
General Information: Eukaryotes synthesize asparagine-linked glycans using the lipid-linked precursor, dolichyl-diphosphooligosaccharide. Animals, plants, most fungi, Dictyostelium discoideum (slime mold), and Euglena gracilis use this tetradecasaccharide (14-sugar) precursor, although other protists glycosylate the precursor differently [PMID 15665075, 6088086]. The pathway for N-glycosylation is highly conserved. There is sequence similarity between some of the eukaryotic glycosyltransferases and bacterial transferases involved in murein and lipopolysaccharide biosynthesis. In addition, an N-linked protein glycosylation pathway similar to eukaryotes is found in the archaea (reviewed in [PMID 9878760]). The biosynthetic pathway for this lipid-linked precursor begins with the phosphorylation of dolichol, followed by stepwise addition of sugar residues to form the product dolichyl-diphosphooligosaccharide. This pathway is of particular interest in humans, because defects in the glycosyltransferases involved lead to congenital disorders of glycosylation. The genetic analysis of this pathway in a model organism, the budding yeast Saccharomyces cerevisiae, has helped to elucidate the molecular basis of these disorders (reviewed in [PMID 11306275]). Note that in plants, little information is known concerning the biosynthesis of dolichols [PMID 15336563]. Dolichyl phosphate is the essential carrier lipid for glycosyl residues. Each of the glycosyl residues is added by a specific glycosyltransferase, although not all have been defined [PMID 10517826]. Reactions in this pathway without defined or putative enzymes are indicated as hypothetical. The substrate specificity of these enzymes results in a highly ordered assembly of glycosyl residues [PMID 10336995]. Very little information regarding this pathway is available for the species Arabidopsis thaliana.

Reactions in order:
1. a dolichyl phosphate + UDP-N-acetyl-α-D-glucosamine => N-acetyl-α-D-glucosaminyl-diphosphodolichol + UMP (EC 2.7.8.15; 2.7.8.15-RXN)
   no enzyme is linked to this step in the database
2. N-acetyl-α-D-glucosaminyl-diphosphodolichol + UDP-N-acetyl-α-D-glucosamine => N-acetyl-β-D-glucosaminyl-(1→4)-N-acetyl-α-D-glucosaminyl-diphosphodolichol + H+ + UDP (EC 2.4.1.141; 2.4.1.141-RXN)
   enzyme: N-acetylglucosaminyldiphosphodolichol N-acetylglucosaminyltransferase, encoded by ONIVA08G14260
3. N-acetyl-β-D-glucosaminyl-(1→4)-N-acetyl-α-D-glucosaminyl-diphosphodolichol + GDP-α-D-mannose => β-D-Man-(1→4)-β-D-GlcNAc-(1→4)-α-D-GlcNAc-diphosphodolichol + H+ + GDP (EC 2.4.1.142; 2.4.1.142-RXN)
   enzyme: chitobiosyldiphosphodolichol beta-mannosyltransferase, encoded by ONIVA03G05900, ONIVA06G22490
4. β-D-Man-(1→4)-β-D-GlcNAc-(1→4)-α-D-GlcNAc-diphosphodolichol + GDP-α-D-mannose => α-D-Man-(1→3)-β-D-Man-(1→4)-β-D-GlcNAc-(1→4)-α-D-GlcNAc-diphosphodolichol + H+ + GDP (EC 2.4.1.132; RXN-5462)
   enzyme: GDP-Man:Man1GlcNAc2-PP-dolichol alpha-1,3-mannosyltransferase, encoded by ONIVA04G22550
5. α-D-Man-(1→3)-β-D-Man-(1→4)-β-D-GlcNAc-(1→4)-α-D-GlcNAc-diphosphodolichol + GDP-α-D-mannose => α-D-Man-(1→3)-[α-D-Man-(1→6)]-α-D-Man-(1→4)-β-D-GlcNAc-(1→4)-α-D-GlcNAc-diphosphodolichol + H+ + GDP (EC 2.4.1.257; RXN-5463)
   enzyme: GDP-Man:Man2GlcNAc2-PP-dolichol alpha-1,6-mannosyltransferase, encoded by ONIVA04G22550
6. α-D-Man-(1→3)-[α-D-Man-(1→6)]-α-D-Man-(1→4)-β-D-GlcNAc-(1→4)-α-D-GlcNAc-diphosphodolichol + 2 GDP-α-D-mannose => α-D-Man-(1→2)-α-D-Man-(1→2)-α-D-Man-(1→3)-[α-D-Man-(1→6)]-β-D-Man-(1→4)-β-D-GlcNAc-(1→4)-α-D-GlcNAc-diphosphodolichol + 2 GDP + 2 H+ (EC 2.4.1.131; RXN-5464)
   enzyme: DP-Man:Man3GlcNAc2-PP-dolichol alpha-1,2-mannosyltransferase, encoded by ONIVA12G15560
7. α-D-Man-(1→2)-α-D-Man-(1→2)-α-D-Man-(1→3)-[α-D-Man-(1→6)]-β-D-Man-(1→4)-β-D-GlcNAc-(1→4)-α-D-GlcNAc-diphosphodolichol [in] => α-D-Man-(1→2)-α-D-Man-(1→2)-α-D-Man-(1→3)-[α-D-Man-(1→6)]-β-D-Man-(1→4)-β-D-GlcNAc-(1→4)-α-D-GlcNAc-diphosphodolichol [out] (RXN-16592)
   no enzyme is linked to this step in the database
8. GDP-α-D-mannose + a dolichyl phosphate => a dolichyl β-D-mannosyl phosphate + GDP (EC 2.4.1.83; 2.4.1.83-RXN)
   no enzyme is linked to this step in the database
9. a dolichyl β-D-mannosyl phosphate [in] => a dolichyl β-D-mannosyl phosphate [out] (RXN-16594)
   no enzyme is linked to this step in the database
10. α-D-Man-(1→2)-α-D-Man-(1→2)-α-D-Man-(1→3)-[α-D-Man-(1→6)]-β-D-Man-(1→4)-β-D-GlcNAc-(1→4)-α-D-GlcNAc-diphosphodolichol + a dolichyl β-D-mannosyl phosphate => α-D-Man-(1→2)-α-D-Man-(1→2)-α-D-Man-(1→3)-[α-D-Man-(1→3)-α-D-Man-(1→6)]-β-D-Man-(1→4)-β-D-GlcNAc-(1→4)-α-D-GlcNAc-diphosphodolichol + a dolichyl phosphate + H+ (EC 2.4.1.258; RXN-5466)
   enzyme: dolichyl-P-Man:Man5GlcNAc2-PP-dolichol alpha-1,3-mannosyltransferase, encoded by ONIVA01G05140
   follows step 7
11. α-D-Man-(1→2)-α-D-Man-(1→2)-α-D-Man-(1→3)-[α-D-Man-(1→3)-α-D-Man-(1→6)]-β-D-Man-(1→4)-β-D-GlcNAc-(1→4)-α-D-GlcNAc-diphosphodolichol + a dolichyl β-D-mannosyl phosphate => α-D-Man-(1→2)-α-D-Man-(1→2)-α-D-Man-(1→3)-[α-D-Man-(1→2)-α-D-Man-(1→3)-α-D-Man-(1→6)]-β-D-Man-(1→4)-β-D-GlcNAc-(1→4)-α-D-GlcNAc-diphosphodolichol + a dolichyl phosphate + H+ (EC 2.4.1.259; RXN-5467)
   enzyme: (mannosyl)6-(N-acetylglucosaminyl)2-diphosphodolichol:dolichyl beta-D-mannosyl phosphate mannosyl transferase, encoded by ONIVA01G23110, ONIVA02G00810, ONIVA01G09100
12. α-D-Man-(1→2)-α-D-Man-(1→2)-α-D-Man-(1→3)-[α-D-Man-(1→2)-α-D-Man-(1→3)-α-D-Man-(1→6)]-β-D-Man-(1→4)-β-D-GlcNAc-(1→4)-α-D-GlcNAc-diphosphodolichol + a dolichyl β-D-mannosyl phosphate => α-D-Man-a-(1→2)-α-D-Man-(1→2)-α-D-Man-(1→3)-[α-D-Man-(1→2)-α-D-Man-(1→3)-[α-D-Man-(1→6)]-α-D-Man-(1→6)]-β-D-Man-(1→4)-β-D-GlcNAc-(1→4)-α-D-GlcNAc-diphosphodolichol + a dolichyl phosphate + H+ (EC 2.4.1.260; RXN-5468)
   enzyme: dolichyl-P-Man:Man7GlcNAc2-PP-dolichol alpha-1,6-mannosyltransferase, encoded by ONIVA04G18770
13. α-D-Man-a-(1→2)-α-D-Man-(1→2)-α-D-Man-(1→3)-[α-D-Man-(1→2)-α-D-Man-(1→3)-[α-D-Man-(1→6)]-α-D-Man-(1→6)]-β-D-Man-(1→4)-β-D-GlcNAc-(1→4)-α-D-GlcNAc-diphosphodolichol + a dolichyl β-D-mannosyl phosphate => α-D-Man-(1→2)-α-D-Man-(1→2)-α-D-Man-(1→3)-[α-D-Man-(1→2)-α-D-Man-(1→3)-[α-D-Man-(1→2)-α-D-Man-(1→6)]-α-D-Man-(1→6)]-β-D-Man-(1→4)-β-D-GlcNAc-(1→4)-α-D-GlcNAc-diphosphodolichol + a dolichyl phosphate + H+ (EC 2.4.1.261; RXN-5469)
   enzyme: (mannosyl)8-(N-acetylglucosaminyl)2-diphosphodolichol:dolichyl beta-D-mannosyl phosphate mannosyl transferase, encoded by ONIVA01G23110, ONIVA02G00810, ONIVA01G09100
14. a dolichyl phosphate + UDP-α-D-glucose => a dolichyl β-D-glucosyl phosphate + UDP (EC 2.4.1.117; 2.4.1.117-RXN)
   enzyme: UDP-glucose:dolichyl-phosphate glucosyltransferase, encoded by ONIVA03G40850
15. a dolichyl β-D-glucosyl phosphate [in] => a dolichyl β-D-glucosyl phosphate [out] (RXN-16593)
   no enzyme is linked to this step in the database
16. α-D-Man-(1→2)-α-D-Man-(1→2)-α-D-Man-(1→3)-[α-D-Man-(1→2)-α-D-Man-(1→3)-[α-D-Man-(1→2)-α-D-Man-(1→6)]-α-D-Man-(1→6)]-β-D-Man-(1→4)-β-D-GlcNAc-(1→4)-α-D-GlcNAc-diphosphodolichol + a dolichyl β-D-glucosyl phosphate => α-D-Glc-(1→3)-α-D-Man-(1→2)-α-D-Man-(1→2)-α-D-Man-(1→3)-[α-D-Man-(1→2)-α-D-Man-(1→3)-[α-D-Man-(1→2)-α-D-Man-(1→6)]-α-D-Man-(1→6)]-β-D-Man-(1→4)-β-D-GlcNAc-(1→4)-α-D-GlcNAc-diphosphodolichol + a dolichyl phosphate + H+ (EC 2.4.1.267; RXN-5470)
   enzyme: (mannosyl)9-(N-acetylglucosaminyl)2-diphosphodolichol glucosyltransferase, encoded by ONIVA07G02680
   follows step 13
17. α-D-Glc-(1→3)-α-D-Man-(1→2)-α-D-Man-(1→2)-α-D-Man-(1→3)-[α-D-Man-(1→2)-α-D-Man-(1→3)-[α-D-Man-(1→2)-α-D-Man-(1→6)]-α-D-Man-(1→6)]-β-D-Man-(1→4)-β-D-GlcNAc-(1→4)-α-D-GlcNAc-diphosphodolichol + a dolichyl β-D-glucosyl phosphate => α-D-Glc-(1→3)-α-D-Glc-(1→3)-α-D-Man-(1→2)-α-D-Man-(1→2)-α-D-Man-(1→3)-[α-D-Man-(1→2)-α-D-Man-(1→3)-[α-D-Man-(1→2)-α-D-Man-(1→6)]-α-D-Man-(1→6)]-β-D-Man-(1→4)-β-D-GlcNAc-(1→4)-α-D-GlcNAc-diphosphodolichol + a dolichyl phosphate + H+ (EC 2.4.1.265; RXN-5471)
   no enzyme is linked to this step in the database
18. α-D-Glc-(1→3)-α-D-Glc-(1→3)-α-D-Man-(1→2)-α-D-Man-(1→2)-α-D-Man-(1→3)-[α-D-Man-(1→2)-α-D-Man-(1→3)-[α-D-Man-(1→2)-α-D-Man-(1→6)]-α-D-Man-(1→6)]-β-D-Man-(1→4)-β-D-GlcNAc-(1→4)-α-D-GlcNAc-diphosphodolichol + a dolichyl β-D-glucosyl phosphate => α-D-Glc-(1→2)-α-D-Glc-(1→3)-α-D-Glc-(1→3)-α-D-Man-(1→2)-α-D-Man-(1→2)-α-D-Man-(1→3)-[α-D-Man-(1→2)-α-D-Man-(1→3)-[α-D-Man-(1→2)-α-D-Man-(1→6)]-α-D-Man-(1→6)]-β-D-Man-(1→4)-β-D-GlcNAc-(1→4)-α-D-GlcNAc-diphosphodolichol + a dolichyl phosphate + H+ (EC 2.4.1.256; RXN-5472)
   enzyme: dolichyl-P-Glc:Glc2Man9GlcNAc2-PP-dolichol alpha-1,2-glucosyltransferase, encoded by ONIVA04G16230
19. α-D-Glc-(1→2)-α-D-Glc-(1→3)-α-D-Glc-(1→3)-α-D-Man-(1→2)-α-D-Man-(1→2)-α-D-Man-(1→3)-[α-D-Man-(1→2)-α-D-Man-(1→3)-[α-D-Man-(1→2)-α-D-Man-(1→6)]-α-D-Man-(1→6)]-β-D-Man-(1→4)-β-D-GlcNAc-(1→4)-α-D-GlcNAc-diphosphodolichol + a [protein]-L-asparagine => a dolichyl diphosphate + Glc3Man9(GlcNAc)2-[protein] [in] + H+ [in] (EC 2.4.99.18; 2.4.1.119-RXN)
   no enzyme is linked to this step in the database

Genes (13): ONIVA08G14260, ONIVA03G05900, ONIVA06G22490, ONIVA04G22550, ONIVA12G15560, ONIVA01G05140, ONIVA01G23110, ONIVA02G00810, ONIVA01G09100, ONIVA04G18770, ONIVA03G40850, ONIVA07G02680, ONIVA04G16230
